Organism: Beta vulgaris
Source: MapMan bin assignment (PLAZA 5.0)

Genes assigned to this bin (1):
- EL10Ac9g21735

MapMan bin: Cellular respiration > tricarboxylic acid cycle > 2-oxoglutarate dehydrogenase complex > component E1
Identifier: 2.3.4.1
Parent bin: Cellular respiration > tricarboxylic acid cycle > 2-oxoglutarate dehydrogenase complex
